Two-component system - Epilithonimonas zeae
KEGG pathway eze02020
Organism: Epilithonimonas zeae (Prokaryotes > Bacteria > Bacteroidota > Epilithonimonas)
Projected from a reference pathway through KEGG orthologs, so not all of it need apply to this organism.
Class: Environmental Information Processing > Signal transduction

## Interactions and regulation (reference wiring, genes placed by orthology)
Key: -> activation, -| inhibition, => induced expression, =| repressed expression, --- binding, -+- dissociation, ..> indirect effect, -/- lost interaction, ... state change.
Orthophosphate is linked to KI430_12545 [phoR] (relation type not given)
KI430_12545 [phoR] -> KI430_06175 [phoB1] (phosphorylation)
L-Fucose is linked to KI430_04020 [fusK] (relation type not given)
Potassium cation -> KI430_05680 [kdpD]

## Genes
KI430_12545: HAMP domain-containing histidine kinase [K07636; EC 2.7.13.3]
KI430_06175: response regulator transcription factor [K07658]
KI430_16445: trypsin-like peptidase domain-containing protein [K04771; EC 3.4.21.107]
KI430_05680: sensor protein KdpD [K07646; EC 2.7.13.3]
kdpA (KI430_05705): potassium-transporting ATPase subunit KdpA [K01546]
kdpB (KI430_05695): potassium-transporting ATPase subunit KdpB [K01547; EC 7.2.2.6]
KI430_05690: K(+)-transporting ATPase subunit C [K01548]
KI430_02560: PAS domain-containing protein [K07652; EC 2.7.13.3]
KI430_04160: response regulator transcription factor [K07669]
dnaA (KI430_00005): chromosomal replication initiator protein DnaA [K02313]
KI430_02600: response regulator transcription factor [K07684]
KI430_04020: hypothetical protein [K20263; EC 2.7.13.3]
KI430_07755: response regulator transcription factor [K07687]
KI430_13465: response regulator transcription factor [K07687]
KI430_13610: glutamine synthetase III [K01915; EC 6.3.1.2]
KI430_06535: acetyl-CoA C-acyltransferase [K00626; EC 2.3.1.9]
KI430_00015: dicarboxylate/amino acid:cation symporter [K11103]
rpoN (KI430_15600): RNA polymerase factor sigma-54 [K03092]
KI430_04635: protein-glutamate O-methyltransferase CheR [K00575; EC 2.1.1.80]
KI430_04630: chemotaxis protein CheB [K03412; EC 3.1.1.61, 3.5.1.44]
KI430_03765: GAF domain-containing protein [K11354; EC 2.7.13.3]
KI430_05295: GAF domain-containing protein [K11354; EC 2.7.13.3]
KI430_02745: Crp/Fnr family transcriptional regulator [K10914]
KI430_07450: cytochrome C [K08738]
ccoN (KI430_05610): cytochrome-c oxidase, cbb3-type subunit I [K15862; EC 7.1.1.9]
ccoN (KI430_10930): cytochrome-c oxidase, cbb3-type subunit I [K15862; EC 7.1.1.9]
KI430_05615: c-type cytochrome [K00406]
KI430_10940: c-type cytochrome [K00406]
KI430_12790: cytochrome ubiquinol oxidase subunit I [K00425; EC 7.1.1.7]
KI430_12795: cytochrome d ubiquinol oxidase subunit II [K00426; EC 7.1.1.7]
KI430_00485: TolC family protein [K12340]
KI430_07610: TolC family protein [K12340]
KI430_08655: TolC family protein [K12340]
KI430_16215: TolC family protein [K12340]
KI430_16245: TolC family protein [K12340]
KI430_16900: TolC family protein [K12340]
KI430_10425: polysaccharide biosynthesis/export family protein [K01991]
KI430_17375: polysaccharide biosynthesis/export family protein [K01991]
KI430_00010: low molecular weight phosphotyrosine protein phosphatase [K25307; EC 3.1.3.48]
KI430_10420: polysaccharide biosynthesis tyrosine autokinase [K16692; EC 2.7.10.3]
KI430_11230: polysaccharide biosynthesis tyrosine autokinase [K16692; EC 2.7.10.3]
KI430_17380: polysaccharide biosynthesis tyrosine autokinase [K16692; EC 2.7.10.3]
KI430_01275: pectin esterase [K01051; EC 3.1.1.11]
KI430_01305: pectin esterase [K01051; EC 3.1.1.11]
KI430_01080: glycoside hydrolase family 5 protein [K01179; EC 3.2.1.4]
